beta-Lactam resistance - Amycolatopsis nalaikhensis
KEGG pathway anw01501
Organism: Amycolatopsis nalaikhensis (Prokaryotes > Bacteria > Actinomycetota > Amycolatopsis)
Derived from the reference map by orthology, which does not show that the pathway is active here.
Only part of this genome's gene assignments is listed here.
Class: Human Diseases > Drug resistance: antimicrobial

[Interactions and regulation (reference wiring, genes placed by orthology)]
beta-Lactam antibiotics indirectly activates QP939_00740 [oppA].

[Genes]
QP939_00740: ABC transporter substrate-binding protein [K15580]
